AMP biosynthesis via de novo pathway in Sphingorhabdus pulchriflava

Class: Purine metabolism. Proteins placed by automatic annotation (unreviewed entries).

Sub-pathway: AMP from IMP
Step 1 of 2: adenylosuccinate synthase (EC 6.3.4.4). Genes: purA (DXH95_07995, A0A371BIS1)
  IMP + L-aspartate + GTP = N(6)-(1,2-dicarboxyethyl)-AMP + GDP + phosphate + 2 H(+) [RHEA:15753]
Step 2 of 2: adenylosuccinate lyase (EC 4.3.2.2). Genes: DXH95_06685 (A0A371BI20)
  N(6)-(1,2-dicarboxyethyl)-AMP = fumarate + AMP [RHEA:16853]
  (2S)-2-[5-amino-1-(5-phospho-beta-D-ribosyl)imidazole-4-carboxamido]succinate = 5-amino-1-(5-phospho-beta-D-ribosyl)imidazole-4-carboxamide + fumarate [RHEA:23920]
